Organism: Microbacterium testaceum. Proteins placed by automatic annotation (unreviewed entries).

Sub-pathway: D-glyceraldehyde 3-phosphate and beta-D-fructose 6-phosphate from D-ribose 5-phosphate and D-xylulose 5-phosphate (non-oxidative stage)
Step 2 of 3: transaldolase (EC 2.2.1.2). Genes: tal (DC432_07835, A0A2T7WL06), tal (MTE01_29610, A0A4Y3QNJ8)
  D-sedoheptulose 7-phosphate + D-glyceraldehyde 3-phosphate = D-erythrose 4-phosphate + beta-D-fructose 6-phosphate [RHEA:17053]

Sub-pathway: D-ribulose 5-phosphate from D-glucose 6-phosphate (oxidative stage)
Step 1 of 3: glucose-6-phosphate dehydrogenase (NADP(+)) (EC 1.1.1.49); glucose-6-phosphate dehydrogenase [NAD(P)(+)] (EC 1.1.1.363). Genes: zwf (DC432_07825, A0A2T7WKM8), zwf_2 (MTE01_29630, A0A4Y3QRH8)
  D-glucose 6-phosphate + NADP(+) = 6-phospho-D-glucono-1,5-lactone + NADPH + H(+) [RHEA:15841]
Step 2 of 3: 6-phosphogluconolactonase (EC 3.1.1.31). Genes: pgl (DC432_07815, A0A2T7WJM0), pgl (MTE01_29650, A0A4Y3QSJ9)
  6-phospho-D-glucono-1,5-lactone + H2O = 6-phospho-D-gluconate + H(+) [RHEA:12556]
Step 3 of 3: phosphogluconate dehydrogenase (NADP(+)-dependent, decarboxylating) (EC 1.1.1.44). Genes: DC432_08970 (A0A2T7WGL4), gnd (MTE01_08670, A0A4Y3QID8)
  6-phospho-D-gluconate + NADP(+) = D-ribulose 5-phosphate + CO2 + NADPH [RHEA:10116]

Pathway: pentose phosphate pathway (carbohydrate degradation) in Microbacterium testaceum.
